Pathway: Taurine and hypotaurine metabolism - Paenibacillus kyungheensis
KEGG pathway pka00430
Organism: Paenibacillus kyungheensis (Prokaryotes > Bacteria > Bacilli > Paenibacillus)
Genes are placed on KEGG's reference pathway by orthology. The organism may not use every step.
Only part of this genome's gene assignments is listed here.
Class: Metabolism > Metabolism of other amino acids

[Phosphate acetyltransferase-acetate kinase pathway, acetyl-CoA => acetate (module M00579, complete in this genome)]
1) Acetyl-CoA <=> Acetyl phosphate. Acetyl-CoA + Orthophosphate <=> CoA + Acetyl phosphate (R00230, EC 2.3.1.8). Catalysed by putative phosphotransacetylase: PQ456_09120.
2) Acetyl phosphate <=> Acetate. ATP + Acetate <=> ADP + Acetyl phosphate (R00315, EC 2.7.2.1). Catalysed by acetate kinase: PQ456_13880.

[Further reactions]
Taurine => 5-L-Glutamyl-taurine. (5-L-Glutamyl)-peptide + Taurine <=> Peptide + 5-L-Glutamyl-taurine (R01687, EC 2.3.2.2). Catalysed by gamma-glutamyltranspeptidase / glutathione hydrolase: PQ456_04160, ggt (PQ456_08400).
Taurine + Pyruvate <=> Sulfoacetaldehyde + L-Alanine (R05652, EC 2.6.1.77). Catalysed by taurine-pyruvate aminotransferase: PQ456_03140.
L-Alanine <=> Pyruvate. L-Alanine + NAD+ + H2O <=> Pyruvate + Ammonia + NADH + H+ (R00396, EC 1.4.1.1). Catalysed by alanine dehydrogenase: ald (PQ456_17720).

[Modules complete in this genome]
Phosphate acetyltransferase-acetate kinase pathway, acetyl-CoA => acetate (M00579)
